FAD biosynthesis in Anaerococcus hydrogenalis ACS-025-V-Sch4

Class: Cofactor biosynthesis. Proteins placed by automatic annotation (unreviewed entries).

Sub-pathway: FAD from FMN
Step 1 of 1: FAD synthase (EC 2.7.7.2); riboflavin kinase (EC 2.7.1.26). Genes: HMPREF9246_0398 (F0H0Z4)
  FMN + ATP + H(+) = FAD + diphosphate [RHEA:17237]
  riboflavin + ATP = FMN + ADP + H(+) [RHEA:14357]
